Coenzyme F0 biosynthesis in Methanosarcina siciliae T4/M

Class: Cofactor biosynthesis. Proteins placed by automatic annotation (unreviewed entries).

Member: 5-amino-6-(D-ribitylamino)uracil--L-tyrosine 4-hydroxyphenyl transferase (EC 2.5.1.147). Genes: cofH (MSSIT_1557, A0A0E3L8C4), cofH (MSSIT_1556, A0A0E3P3K8)
  5-amino-6-(D-ribitylamino)uracil + L-tyrosine + S-adenosyl-L-methionine = 5-amino-5-(4-hydroxybenzyl)-6-(D-ribitylimino)-5,6-dihydrouracil + 2-iminoacetate + 5'-deoxyadenosine + L-methionine + H(+) [RHEA:55200]
Member: 7,8-didemethyl-8-hydroxy-5-deazariboflavin synthase (EC 4.3.1.32). Genes: cofG (MSSIT_1558, A0A0E3P3Z9)
  5-amino-5-(4-hydroxybenzyl)-6-(D-ribitylimino)-5,6-dihydrouracil + S-adenosyl-L-methionine = 7,8-didemethyl-8-hydroxy-5-deazariboflavin + 5'-deoxyadenosine + L-methionine + NH4(+) + H(+) [RHEA:55204]
